Solute transport > channels
Oryza sativa ssp. indica, MapMan bin assignment (PLAZA 5.0)

Identifier: 24.3
Parent bin: Solute transport
Child terms with annotated genes: Solute transport > channels > MIP family (36); Solute transport > channels > anion channel (SLAC) (8); Solute transport > channels > anion channel (QUAC/ALMT) (9); Solute transport > channels > copper cation channel (COPT) (6); Solute transport > channels > magnesium cation transporter (MMgT) (1); Solute transport > channels > calcium-dependent anion channel (Ca-ClC) (1); Solute transport > channels > MCU calcium uniporter complex (7); Solute transport > channels > fluoride anion export channel (FEX) (1); Solute transport > channels > mechanosensitive ion channel (Piezo) (1); Solute transport > channels > VIC superfamily (35); Solute transport > channels > CorA family (12); Solute transport > channels > AMT family (9); Solute transport > channels > mechanosensitive ion channel (MSL) (6); Solute transport > channels > mechanosensitive cation channel (MCA) (1); Solute transport > channels > calcium-permeable channel (OSCA) (11); Solute transport > channels > chloride anion channel (VCCN) (1); Solute transport > channels > ligand-gated cation channel (GLR) (23)

Solute transport > channels > MIP family (36):
- OsR498G0407801400.01
- OsR498G0815200900.01
- OsR498G0917884300.01
- OsR498G0305225000.01
- OsR498G0307404900.01
- OsR498G0203286800.01
- OsR498G0204364100.01
- OsR498G0408939500.01
- OsR498G0204764100.01
- OsR498G0611927800.01
- OsR498G1019031400.01
- OsR498G0205029100.01
- OsR498G1221096900.01
- OsR498G0100040400.01
- OsR498G1018923100.01
- OsR498G0204454200.01
- OsR498G0714192100.01
- OsR498G0714195500.01
- OsR498G0509982800.01
- OsR498G0714192300.01
- OsR498G0409066100.01
- OsR498G0815202500.01
- OsR498G0612734500.01
- OsR498G0612546600.01
- OsR498G0714192500.01
- OsR498G0815201500.01
- OsR498G0409035200.01
- OsR498G0409035000.01
- OsR498G0102787800.01
- OsR498G1018963100.01
- OsR498G0100482300.01
- OsR498G0408917700.01
- OsR498G0100366800.01
- OsR498G0100277600.01
- OsR498G0305835000.01
- OsR498G0204480100.01

Solute transport > channels > anion channel (SLAC) (8):
OsR498G0100463300.01, OsR498G0100545800.01, OsR498G0101010400.01, OsR498G0101568400.01, OsR498G0409122500.01, OsR498G0510043600.01, OsR498G0510219800.01, OsR498G0511420500.01

Solute transport > channels > anion channel (QUAC/ALMT) (9):
- OsR498G0408546200.01
- OsR498G0101957300.01
- OsR498G0612070600.01
- OsR498G0204706100.01
- OsR498G0612070200.01
- OsR498G0204503000.01
- OsR498G0100440500.01
- OsR498G0612561200.01
- OsR498G1019235000.01

Solute transport > channels > copper cation channel (COPT) (6):
- OsR498G0816234700.01
- OsR498G0102066700.01
- OsR498G0510875900.01
- OsR498G0408541500.01
- OsR498G0102067100.01
- OsR498G0917543500.01

Solute transport > channels > magnesium cation transporter (MMgT) (1):
- OsR498G1221896100.01

Solute transport > channels > calcium-dependent anion channel (Ca-ClC) (1):
OsR498G0101856600.01

Solute transport > channels > MCU calcium uniporter complex (7):
- OsR498G0305524100.01
- OsR498G0408847100.01
- OsR498G0204292900.01
- OsR498G1119348100.01
- OsR498G1220852100.01
- OsR498G1018997100.01
- OsR498G0102211400.01

Solute transport > channels > fluoride anion export channel (FEX) (1):
- OsR498G1019220000.01

Solute transport > channels > mechanosensitive ion channel (Piezo) (1):
OsR498G0101023100.01

Solute transport > channels > VIC superfamily (35):
- OsR498G0100393600.01
- OsR498G0101651000.01
- OsR498G0101760400.01
- OsR498G0101820800.01
- OsR498G0101903500.01
- OsR498G0102018500.01
- OsR498G0102105000.01
- OsR498G0102414000.01
- OsR498G0203322200.01
- OsR498G0203347800.01
- OsR498G0204357100.01
- OsR498G0204853900.01
- OsR498G0204913200.01
- OsR498G0305276100.01
- OsR498G0306664500.01
- OsR498G0307058800.01
- OsR498G0307078700.01
- OsR498G0307353700.01
- OsR498G0408649400.01
- OsR498G0409364500.01
- OsR498G0510891800.01
- OsR498G0511120900.01
- OsR498G0611747500.01
- OsR498G0611825200.01
- OsR498G0612008200.01
- OsR498G0612017700.01
- OsR498G0612664900.01
- OsR498G0612666700.01
- OsR498G0713377900.01
- OsR498G0713610100.01
- OsR498G0815559000.01
- OsR498G0917020200.01
- OsR498G0917943700.01
- OsR498G1221002000.01
- OsR498G1221573200.01

Solute transport > channels > CorA family (12):
OsR498G1019132200.01, OsR498G0101477000.01, OsR498G0408589300.01, OsR498G0613073200.01, OsR498G0102410700.01, OsR498G0101705900.01, OsR498G0102547800.01, OsR498G0306813700.01, OsR498G0408841700.01, OsR498G0307024800.01, OsR498G0815112600.01, OsR498G0305195000.01

Solute transport > channels > AMT family (9):
OsR498G0102268800.01, OsR498G0102269200.01, OsR498G0102414500.01, OsR498G0204091900.01, OsR498G0204334300.01, OsR498G0204334900.01, OsR498G0307339700.01, OsR498G0511014900.01, OsR498G1220796600.01

Solute transport > channels > mechanosensitive ion channel (MSL) (6):
OsR498G0204484700.01 OsR498G0204531300.01 OsR498G0306269500.01 OsR498G0409068700.01 OsR498G0409136500.01 OsR498G0611816600.01

Solute transport > channels > mechanosensitive cation channel (MCA) (1):
- OsR498G0305254100.01

Solute transport > channels > calcium-permeable channel (OSCA) (11):
- OsR498G0101179400.01
- OsR498G0306774000.01
- OsR498G1019255800.01
- OsR498G0102704300.01
- OsR498G0510777900.01
- OsR498G1222164400.01
- OsR498G0305193900.01
- OsR498G0713518400.01
- OsR498G1221956500.01
- OsR498G0306972000.01
- OsR498G0511451100.01

Solute transport > channels > chloride anion channel (VCCN) (1):
- OsR498G0305084600.01

Solute transport > channels > ligand-gated cation channel (GLR) (23):
- OsR498G0917497800.01
- OsR498G0613191100.01
- OsR498G0611748000.01
- OsR498G0917501000.01
- OsR498G0611752400.01
- OsR498G0917508100.01
- OsR498G0611753600.01
- OsR498G0611648200.01
- OsR498G0611748600.01
- OsR498G0611751000.01
- OsR498G0713362700.01
- OsR498G0917500200.01
- OsR498G0611748400.01
- OsR498G0202852100.01
- OsR498G0409169400.01
- OsR498G0917501600.01
- OsR498G0714455300.01
- OsR498G0917496600.01
- OsR498G0917496800.01
- OsR498G0611753200.01
- OsR498G0917508700.01
- OsR498G0917499400.01
- OsR498G0204908700.01
